A KEGG organism pathway
Organism: Legionella oakridgensis (Prokaryotes > Bacteria > other Gammaproteobacteria > Legionella)
Projected from a reference pathway through KEGG orthologs, so not all of it need apply to this organism.

[Reaction sequence 1 (genes listed for only part of it)]
1) Acetyl-CoA => Pyruvate. 2 Reduced ferredoxin + Acetyl-CoA + CO2 + 2 H+ <=> 2 Oxidized ferredoxin + Pyruvate + CoA (R01196, EC 1.2.7.11). Catalysed by 2-oxoglutarate/2-oxoacid ferredoxin oxidoreductase subunit alpha: korA (Loa_01176); 2-oxoglutarate/2-oxoacid ferredoxin oxidoreductase subunit beta: Loa_01177.
2) Pyruvate => Phosphoenolpyruvate. ATP + Pyruvate + H2O <=> AMP + Phosphoenolpyruvate + Orthophosphate (R00199, EC 2.7.9.2). Catalysed by pyruvate, water dikinase: ppsA (Loa_01209).
3) Phosphoenolpyruvate => Oxaloacetate. Reaction R00345. No gene is listed for this step.
* Alternative to steps 2-3: Pyruvate => Oxaloacetate. ATP + Pyruvate + HCO3- <=> ADP + Orthophosphate + Oxaloacetate (R00344, EC 6.4.1.1). Catalysed by pyruvate carboxylase subunit A: accC (Loa_00519); pyruvate carboxylase subunit B: pycB (Loa_00778).
4) Oxaloacetate => (S)-Malate. (S)-Malate + NAD+ <=> Oxaloacetate + NADH + H+ (R00342, EC 1.1.1.37). Catalysed by malate dehydrogenase: mdh (Loa_00771).
5) (S)-Malate <=> Fumarate. (S)-Malate <=> Fumarate + H2O (R01082, EC 4.2.1.2). Catalysed by fumarate hydratase, class II: fumC2 (Loa_02809), fumC1 (Loa_00080).
6) Fumarate <=> Succinate. Quinone + Succinate <=> Hydroquinone + Fumarate (R02164, EC 1.3.5.1). Catalysed by succinate dehydrogenase flavoprotein subunit: sdhA1 (Loa_00534); succinate dehydrogenase iron-sulfur subunit: sdhB (Loa_00535); succinate dehydrogenase cytochrome b subunit: sdhC (Loa_00532); succinate dehydrogenase membrane anchor subunit: sdhD (Loa_00533).
7) Succinate => Succinyl-CoA. ATP + Succinate + CoA <=> ADP + Orthophosphate + Succinyl-CoA (R00405, EC 6.2.1.5). Catalysed by succinyl-CoA synthetase alpha subunit: sucD (Loa_00540); succinyl-CoA synthetase beta subunit: sucC (Loa_00539).
8) Succinyl-CoA => 2-Oxoglutarate. 2 Reduced ferredoxin + Succinyl-CoA + CO2 + 2 H+ <=> 2 Oxidized ferredoxin + 2-Oxoglutarate + CoA (R01197, EC 1.2.7.11, 1.2.7.3). Catalysed by 2-oxoglutarate/2-oxoacid ferredoxin oxidoreductase subunit alpha: korA; 2-oxoglutarate/2-oxoacid ferredoxin oxidoreductase subunit beta: Loa_01177.
9) 2-Oxoglutarate => Isocitrate. Isocitrate + NADP+ <=> 2-Oxoglutarate + CO2 + NADPH + H+ (R00267, EC 1.1.1.42). Catalysed by isocitrate dehydrogenase: icdA (Loa_01220).
10) Isocitrate => cis-Aconitate. Isocitrate <=> cis-Aconitate + H2O (R01900, EC 4.2.1.3). Catalysed by aconitate hydratase: acnA1 (Loa_00585), acnA2 (Loa_01683).
11) cis-Aconitate => Citrate. Citrate <=> cis-Aconitate + H2O (R01325, EC 4.2.1.3). Catalysed by aconitate hydratase: acnA1, acnA2.
12) Citrate => (3S)-Citryl-CoA. Reaction R01322. No gene is listed for this step.
13) (3S)-Citryl-CoA => Oxaloacetate + Acetyl-CoA. Reaction R00354. No gene is listed for this step.

[Further reactions]
* Acetyl-CoA => Malonyl-CoA. ATP + Acetyl-CoA + HCO3- <=> ADP + Orthophosphate + Malonyl-CoA (R00742, EC 6.4.1.2). Catalysed by acetyl-CoA carboxylase, biotin carboxylase subunit: Loa_00774; acetyl-CoA carboxylase carboxyl transferase subunit alpha: Loa_01100; acetyl-CoA carboxylase carboxyl transferase subunit beta: Loa_01646; acetyl-CoA carboxylase biotin carboxyl carrier protein: Loa_00776.
* Acetoacetyl-CoA => Acetyl-CoA. 2 Acetyl-CoA <=> CoA + Acetoacetyl-CoA (R00238, EC 2.3.1.9). Catalysed by acetyl-CoA C-acetyltransferase: fadA (Loa_01509), Loa_02213.
* 10-Formyltetrahydrofolate => 5,10-Methenyltetrahydrofolate. 5,10-Methenyltetrahydrofolate + H2O <=> 10-Formyltetrahydrofolate + H+ (R01655, EC 3.5.4.9). Catalysed by methylenetetrahydrofolate dehydrogenase (NADP+) / methenyltetrahydrofolate cyclohydrolase: Loa_01961.
* 5,10-Methenyltetrahydrofolate => 5,10-Methylenetetrahydrofolate. 5,10-Methylenetetrahydrofolate + NADP+ <=> 5,10-Methenyltetrahydrofolate + NADPH (R01220, EC 1.5.1.5). Catalysed by methylenetetrahydrofolate dehydrogenase (NADP+) / methenyltetrahydrofolate cyclohydrolase: Loa_01961.
* Acetate => Acetyl-CoA. ATP + Acetate + CoA <=> AMP + Diphosphate + Acetyl-CoA (R00235, EC 6.2.1.1). Catalysed by acetyl-CoA synthetase: Loa_02491.

This pathway is Carbon fixation pathways in prokaryotes - Legionella oakridgensis.
KEGG pathway lok00720
Class: Metabolism > Energy metabolism
